A KEGG organism pathway
Organism: Drosophila yakuba (Eukaryotes > Animals > Insects > Diptera)
Derived from the reference map by orthology, which does not show that the pathway is active here.

Reactions
- Thiamin monophosphate => Thiamine. Thiamin monophosphate + H2O <=> Thiamine + Orthophosphate (R02135, EC 3.1.3.1, 3.1.3.2). Catalysed by alkaline phosphatase: Dyak_GE10917, Dyak_GE11692, Dyak_GE11693, Dyak_GE11694, Dyak_GE13250, Dyak_GE17198, Dyak_GE19286, Dyak_GE20547, Dyak_GE21498, Dyak_GE22333, Dyak_GE22974, Dyak_GE24706, Dyak_GE25027, Dyak_GE25953; low molecular weight phosphotyrosine protein phosphatase: Dyak_GE24417, Dyak_primo-1 (Dyak_GE24418), Dyak_GE24419.
- Thiamine => Thiamin diphosphate. ATP + Thiamine <=> AMP + Thiamin diphosphate (R00619, EC 2.7.6.2). Catalysed by thiamine pyrophosphokinase: Dyak_GE24200.
- Thiamin diphosphate => Thiamin monophosphate. Thiamin diphosphate + H2O <=> Thiamin monophosphate + Orthophosphate (R00615, EC 3.6.1.15). Catalysed by nucleoside-triphosphatase: Dyak_GE22362, Dyak_GE22954.
- Thiamin diphosphate => Thiamin triphosphate. Thiamin diphosphate + ADP <=> Thiamin triphosphate + AMP (R11319, EC 2.7.4.3). Catalysed by adenylate kinase: Dyak_GE14359, Dyak_GE20139, Dyak_GE28978.
- [Enzyme]-cysteine + L-Cysteine => [Enzyme]-S-sulfanylcysteine. [Enzyme]-cysteine + L-Cysteine <=> [Enzyme]-S-sulfanylcysteine + L-Alanine (R07460, EC 2.8.1.7). Catalysed by cysteine desulfurase: Dyak_GE18561.

Name of this pathway: Thiamine metabolism - Drosophila yakuba
KEGG pathway dya00730
Class: Metabolism > Metabolism of cofactors and vitamins
